L-homocysteine biosynthesis in Coffea arabica

Class: Amino-acid biosynthesis. Proteins placed by automatic annotation (unreviewed entries).

Sub-pathway: L-homocysteine from S-adenosyl-L-homocysteine
Step 1 of 1: adenosylhomocysteinase (EC 3.13.2.1). Genes: LOC113715162 (A0A6P6V029), LOC113734508 (A0A6P6WTN4), LOC113736377 (A0A6P6WUJ0), LOC113739851 (A0A6P6XAP3)
  S-adenosyl-L-homocysteine + H2O = L-homocysteine + adenosine [RHEA:21708]
